Organism: Rubrivivax albus. Proteins placed by automatic annotation (unreviewed entries).

Sub-pathway: L-glutamate from L-proline
Step 2 of 2: L-glutamate gamma-semialdehyde dehydrogenase (EC 1.2.1.88); proline dehydrogenase (EC 1.5.5.2). Genes: ENE75_12135 (A0A3S2TMU0)
  L-glutamate 5-semialdehyde + NAD(+) + H2O = L-glutamate + NADH + 2 H(+) [RHEA:30235]
  L-proline + a quinone = (S)-1-pyrroline-5-carboxylate + a quinol + H(+) [RHEA:23784]

Pathway: L-proline degradation into L-glutamate (amino-acid degradation) in Rubrivivax albus.
